NAD(+) biosynthesis in Kribbella jejuensis

Class: Cofactor biosynthesis. Proteins placed by automatic annotation (unreviewed entries).

Sub-pathway: iminoaspartate from L-aspartate (oxidase route)
Step 1 of 1: L-aspartate oxidase (EC 1.4.3.16). Genes: FB475_6379 (A0A542DUE7), FB475_2436 (A0A542ESH9)
  L-aspartate + O2 = iminosuccinate + H2O2 [RHEA:25876]

Sub-pathway: nicotinate D-ribonucleotide from nicotinate
Step 1 of 1: nicotinate phosphoribosyltransferase (EC 6.3.4.21). Genes: FB475_4895 (A0A542E9G8)
  5-phospho-alpha-D-ribose 1-diphosphate + nicotinate + ATP + H2O = nicotinate beta-D-ribonucleotide + ADP + phosphate + diphosphate [RHEA:36163]

Sub-pathway: quinolinate from L-kynurenine
Step 1 of 3: kynurenine 3-monooxygenase (EC 1.14.13.9). Genes: kmo (FB475_1424, A0A542EPP9)
  L-kynurenine + NADPH + O2 + H(+) = 3-hydroxy-L-kynurenine + NADP(+) + H2O [RHEA:20545]
Step 2 of 3: kynureninase (EC 3.7.1.3). Genes: kynU (FB475_1425, A0A542EPP1)
  3-hydroxy-L-kynurenine + H2O = 3-hydroxyanthranilate + L-alanine + H(+) [RHEA:25143]
  L-kynurenine + H2O = anthranilate + L-alanine + H(+) [RHEA:16813]
Step 3 of 3: 3-hydroxyanthranilate 3,4-dioxygenase (EC 1.13.11.6). Genes: nbaC (FB475_1421, A0A542EQ31)
  3-hydroxyanthranilate + O2 = (2Z,4Z)-2-amino-3-carboxymuconate 6-semialdehyde [RHEA:17953]

Sub-pathway: quinolinate from iminoaspartate
Step 1 of 1: quinolinate synthase (EC 2.5.1.72). Genes: nadA (FB475_7126, A0A542DAN0)
  iminosuccinate + dihydroxyacetone phosphate = quinolinate + phosphate + 2 H2O + H(+) [RHEA:25888]

Sub-pathway: nicotinate D-ribonucleotide from quinolinate
Step 1 of 1: nicotinate-nucleotide diphosphorylase (carboxylating) (EC 2.4.2.19). Genes: FB475_6377 (A0A542DUC1), FB475_2435 (A0A542ESJ3)
  nicotinate beta-D-ribonucleotide + CO2 + diphosphate = quinolinate + 5-phospho-alpha-D-ribose 1-diphosphate + 2 H(+) [RHEA:12733]

Sub-pathway: deamido-NAD(+) from nicotinate D-ribonucleotide
Step 1 of 1: nicotinate-nucleotide adenylyltransferase (EC 2.7.7.18). Genes: nadD (FB475_5373, A0A542EAS3)
  nicotinate beta-D-ribonucleotide + ATP + H(+) = deamido-NAD(+) + diphosphate [RHEA:22860]

Sub-pathway: NAD(+) from deamido-NAD(+) (L-Gln route)
Step 1 of 1: NAD(+) synthase (glutamine-hydrolyzing) (EC 6.3.5.1). Genes: nadE (FB475_7283, A0A542DB37)
  deamido-NAD(+) + L-glutamine + ATP + H2O = L-glutamate + AMP + diphosphate + NAD(+) + H(+) [RHEA:24384]

Sub-pathway: NAD(+) from deamido-NAD(+) (ammonia route)
Step 1 of 1: NAD(+) synthase (EC 6.3.1.5). Genes: nadE (FB475_3549, A0A542EVL2)
  deamido-NAD(+) + NH4(+) + ATP = AMP + diphosphate + NAD(+) + H(+) [RHEA:21188]

Not placed at a step:
Other members. Genes: FB475_6378 (A0A542DUC4)
